Organism: Actinopolymorpha singaporensis. Proteins placed by automatic annotation (unreviewed entries).

Member: aconitate hydratase (EC 4.2.1.3). Genes: SAMN04489717_3983 (A0A1H1VB67)
  citrate = D-threo-isocitrate [RHEA:10336]
Member: 3-isopropylmalate dehydratase (EC 4.2.1.33). Genes: leuC (SAMN04489717_5304, A0A1H1Y5G7)
  (2R,3S)-3-isopropylmalate = (2S)-2-isopropylmalate [RHEA:32287]

Pathway: propanoate degradation (organic acid metabolism) in Actinopolymorpha singaporensis.
